Ascorbate and aldarate metabolism - Pseudomonas azerbaijanorientalis
KEGG pathway paze00053
Organism: Pseudomonas azerbaijanorientalis (Prokaryotes > Bacteria > other Gammaproteobacteria > Pseudomonas)
Genes are placed on KEGG's reference pathway by orthology. The organism may not use every step.
Class: Metabolism > Carbohydrate metabolism

[UDP-GlcA/GalA biosynthesis, UDP-Glc => UDP-GlcA => UDP-GalA (module M00999, complete in this genome)]
1. UDP-glucose => UDP-glucuronate. UDP-glucose + H2O + 2 NAD+ <=> UDP-glucuronate + 2 NADH + 2 H+ (R00286, EC 1.1.1.22). Catalysed by UDPglucose 6-dehydrogenase: KSS91_15565, KSS91_17700.
2. UDP-glucuronate <=> UDP-D-galacturonate (R01385, EC 5.1.3.6). Catalysed by UDP-glucuronate 4-epimerase: KSS91_16855, KSS91_17705.

[Further reactions]
- D-Glucuronolactone <=> D-Glucarate. D-Glucuronolactone + NAD+ + 2 H2O <=> D-Glucarate + NADH + H+ (R02957, EC 1.2.1.3). Catalysed by aldehyde dehydrogenase (NAD+): KSS91_15365, KSS91_15420.
- D-Glucarate <=> 5-Dehydro-4-deoxy-D-glucarate. D-Glucarate <=> 5-Dehydro-4-deoxy-D-glucarate + H2O (R02752, EC 4.2.1.40). Catalysed by glucarate dehydratase: gudD (KSS91_19415).
- 5-Dehydro-4-deoxy-D-glucarate <=> 2,5-Dioxopentanoate. 5-Dehydro-4-deoxy-D-glucarate <=> 2,5-Dioxopentanoate + H2O + CO2 (R02279, EC 4.2.1.41). Catalysed by 5-dehydro-4-deoxyglucarate dehydratase: kdgD (KSS91_04605).
- 2,5-Dioxopentanoate <=> 2-Oxoglutarate. 2,5-Dioxopentanoate + NADP+ + H2O <=> 2-Oxoglutarate + NADPH + H+ (R00264, EC 1.2.1.26, 1.2.1.3). Catalysed by aldehyde dehydrogenase (NAD+): KSS91_15365, KSS91_15420; 2,5-dioxopentanoate dehydrogenase: KSS91_13905, KSS91_15990, KSS91_17575, KSS91_21515.
- D-Glucarate <=> 2-Dehydro-3-deoxy-D-glucarate. D-Glucarate <=> 2-Dehydro-3-deoxy-D-glucarate + H2O (R08056, EC 4.2.1.40). Catalysed by glucarate dehydratase: gudD.
- L-Lyxonate => 2-Dehydro-3-deoxy-L-arabinonate. L-Lyxonate <=> 2-Dehydro-3-deoxy-L-arabinonate + H2O (R12761, EC 4.2.1.176). Catalysed by L-lyxonate dehydratase: KSS91_21525.
- D-Galacturonate => D-Galactaro-1,5-lactone. D-Galacturonate + NAD+ <=> D-Galactaro-1,5-lactone + NADH + H+ (R10841, EC 1.1.1.203). Catalysed by uronate dehydrogenase: KSS91_16365.
- L-Arabinonate <=> 2-Dehydro-3-deoxy-L-arabinonate. L-Arabinonate <=> 2-Dehydro-3-deoxy-L-arabinonate + H2O (R02522, EC 4.2.1.25). Catalysed by L-arabonate dehydrase: KSS91_16005.
- D-Galactarate <=> 5-Dehydro-4-deoxy-D-glucarate. D-Galactarate <=> 5-Dehydro-4-deoxy-D-glucarate + H2O (R05608, EC 4.2.1.42). Catalysed by galactarate dehydratase: garD (KSS91_04620).

[Modules complete in this genome]
- UDP-GlcA/GalA biosynthesis, UDP-Glc => UDP-GlcA => UDP-GalA (M00999)
